Synaptic vesicle pathway
Bos taurus pathway, WikiPathways WP2267
This pathway was inferred from Homo sapiens pathway WP2267.gpml (WP2267_r139948) with a 98.0% conversion rate.
Classified as: neuron; synaptic vesicle cycle pathway

Pathway depicting synaptic transmission of neurotransmitters from the presynaptic nerve terminal to the synaptic cleft upon depolarization. Synaptotagmin mediated transport along the nerve cell cytoskeleton indicates the initial step of this process. Originally created by Joanna S. Fong and Nathan Salomonis in the Bruce Conklin laboratory 5/12/2000 for use in GenMAPP. Genes associated with neurotransmitter reuptake from the synaptic left were obtained from the Gene Ontology term GO:0001504. For additional information see Wikipedia.

Proteins on this pathway have targeted assays available via the CPTAC Assay Portal.

Interactions:
- Neurotransmitter is linked to ATP1A2
- Glutamate is linked to (SLC1A3, CLN8, SLC25A4)
- Dopamine is linked to (SLC22A3, PARK7)
- L-Glutamine is linked to SLC38A1
- Serotonin is linked to SLC6A4
- (SYN1, SYN2, SYN3) -> Synapsin P+
- ATP -> ADP
- STXBP1 -> (STX1B, STX2, STX1A, STX3)
- nucleus -> nucleus (dashed line)
- RAB3A is linked to RIMS1
- Presynaptic membrane is linked to Fusion
- Ca²⁺ -> Ca²⁺

Also drawn, without a connecting line: (SLC32A1, SLC17A8, SLC17A7, SLC17A6, SLC18A1, SLC18A2, SLC18A3); (UNC13C, UNC13B, UNC13A); SLC32A1; VAMP2; SYT1; NAPA; NSF; DNM1 [nucleus]; DNM2 [nucleus]; CACNA1A; DNM1L; DNM3; CACNA1B

Genes and proteins (50): SYN1, RAB3A, SYN2, SYN3, SYT1, VAMP2, STX1B, STX2, STX1A, STX3, SNAP25, RIMS1, STXBP1, UNC13C, UNC13B, UNC13A, CPLX3, CPLX2, CPLX1, NAPA, NSF, CACNA1A, CACNA1B, SYP, DNM1, DNM1L, DNM2, DNM3, CLTA, CLTC, AP2S1, AP2A1, AP2A2, AP2B1, AP2M1, SLC32A1, SLC17A8, SLC17A7, SLC17A6, SLC18A1, SLC18A2, SLC18A3, SLC22A3, SLC38A1, PARK7, SLC1A3, CLN8, SLC6A4, SLC25A4, ATP1A2

Metabolites: L-Glutamine, Dopamine, ATP, Ca²⁺, ADP, Serotonin, Glutamate

Diagram labels: Anterograde transport from the trans-Golgi network; Endocytosis; Neurotransmitter uptake; NSF attachment proteins; Vesicle release; Priming; Pore formation; Docking; Active zone T-SNARES; Synaptic cleft; (upon depolarization)